MapMan bin: RNA processing > RNA surveillance > exosome complex > EXO9 core complex > component CSL4
Species: Prasinoderma coloniale
Database: MapMan bin assignment (PLAZA 5.0)
Identifier: 16.4.1.1.8
Parent bin: RNA processing > RNA surveillance > exosome complex > EXO9 core complex

Genes assigned to this bin (1):
- PRCOL_00002874
